(R)-mevalonate degradation in Chryseobacterium angstadtii

Class: Metabolic intermediate metabolism. Proteins placed by automatic annotation (unreviewed entries).

Sub-pathway: (S)-3-hydroxy-3-methylglutaryl-CoA from (R)-mevalonate
Step 1 of 1: hydroxymethylglutaryl-CoA reductase (EC 1.1.1.88). Genes: ACM46_08155 (A0A0J7IHE7)
  (R)-mevalonate + 2 NAD(+) + CoA = (3S)-3-hydroxy-3-methylglutaryl-CoA + 2 NADH + 2 H(+) [RHEA:14833]
